Cytoskeleton organisation > endoplasmic reticulum-cytoskeleton-plasma membrane interface > contact site protein (VAP27)
Populus trichocarpa, MapMan bin assignment (PLAZA 5.0)

Identifier: 20.7.1
Parent bin: Cytoskeleton organisation > endoplasmic reticulum-cytoskeleton-plasma membrane interface

Genes assigned to this bin (10):
LOC7453956, LOC7473901, LOC18102321, LOC7453954, LOC18094566, LOC7471620, LOC7471658, LOC18094564, LOC18098887, LOC18105191
